NAD(+) biosynthesis in Lacisediminihabitans profunda

Class: Cofactor biosynthesis. Proteins placed by automatic annotation (unreviewed entries).

Sub-pathway: iminoaspartate from L-aspartate (oxidase route)
Step 1 of 1: L-aspartate oxidase (EC 1.4.3.16). Genes: nadB (FVP33_00455, A0A5C8UW86)
  L-aspartate + O2 = iminosuccinate + H2O2 [RHEA:25876]

Sub-pathway: nicotinate D-ribonucleotide from nicotinate
Step 1 of 1: nicotinate phosphoribosyltransferase (EC 6.3.4.21). Genes: FVP33_06895 (A0A5C8UUL9)
  5-phospho-alpha-D-ribose 1-diphosphate + nicotinate + ATP + H2O = nicotinate beta-D-ribonucleotide + ADP + phosphate + diphosphate [RHEA:36163]

Sub-pathway: quinolinate from L-kynurenine
Step 2 of 3: kynureninase (EC 3.7.1.3). Genes: FVP33_17495 (A0A5C8UJC1)
  3-hydroxy-L-kynurenine + H2O = 3-hydroxyanthranilate + L-alanine + H(+) [RHEA:25143]
  L-kynurenine + H2O = anthranilate + L-alanine + H(+) [RHEA:16813]

Sub-pathway: quinolinate from iminoaspartate
Step 1 of 1: quinolinate synthase (EC 2.5.1.72). Genes: nadA (FVP33_00450, A0A5C8UXP8)
  iminosuccinate + dihydroxyacetone phosphate = quinolinate + phosphate + 2 H2O + H(+) [RHEA:25888]

Sub-pathway: nicotinate D-ribonucleotide from quinolinate
Step 1 of 1: nicotinate-nucleotide diphosphorylase (carboxylating) (EC 2.4.2.19). Genes: FVP33_00460 (A0A5C8UWX3)
  nicotinate beta-D-ribonucleotide + CO2 + diphosphate = quinolinate + 5-phospho-alpha-D-ribose 1-diphosphate + 2 H(+) [RHEA:12733]

Sub-pathway: deamido-NAD(+) from nicotinate D-ribonucleotide
Step 1 of 1: nicotinate-nucleotide adenylyltransferase (EC 2.7.7.18). Genes: nadD (FVP33_07755, A0A5C8UU01)
  nicotinate beta-D-ribonucleotide + ATP + H(+) = deamido-NAD(+) + diphosphate [RHEA:22860]

Sub-pathway: NAD(+) from deamido-NAD(+) (ammonia route)
Step 1 of 1: NAD(+) synthase (EC 6.3.1.5). Genes: nadE (FVP33_12275, A0A5C8UR30)
  deamido-NAD(+) + NH4(+) + ATP = AMP + diphosphate + NAD(+) + H(+) [RHEA:21188]
